Histidine metabolism in Corynebacterium appendicis CIP 107643 DSM 44531
Subsystem of EMBL GEMs Corynebacterium appendicis CIP 107643 DSM 44531, a genome-scale metabolic model of Corynebacterium appendicis CIP 107643 DSM 44531. It holds 10 reactions and 11 genes.
The model file names no subsystems; reactions are grouped by the subsystem or pathway that their identifiers have in BiGG, VMH, KEGG or MetaCyc, so a group may be only a fragment of its pathway.

1. Phosphoribosylpyrophosphate synthetase (PRPPS), EC 2.7.6.1
   ATP + Alpha-D-Ribose 5-phosphate ⇌ AMP + H+ + 5-Phospho-alpha-D-ribose 1-diphosphate  (cytosol)
   Genes: WP_076599334.1

2. ATP phosphoribosyltransferase (ATPPRT), EC 2.4.2.17
   ATP + 5-Phospho-alpha-D-ribose 1-diphosphate → Diphosphate + 1-(5-Phosphoribosyl)-ATP  (cytosol)
   Genes: WP_076598563.1

3. Phosphoribosyl-ATP pyrophosphatase (PRATPP), EC 3.6.1.31
   H2O + 1-(5-Phosphoribosyl)-ATP → H+ + Diphosphate + 1-(5-Phosphoribosyl)-AMP  (cytosol)
   Genes: WP_076598641.1

4. Phosphoribosyl-AMP cyclohydrolase (PRAMPC), EC 3.5.4.19
   H2O + 1-(5-Phosphoribosyl)-AMP → 1-(5-Phosphoribosyl)-5-[(5-phosphoribosylamino)methylideneamino]imidazole-4-carboxamide  (cytosol)
   Genes: WP_076598903.1

5. 1-(5-phosphoribosyl)-5-[(5-phosphoribosylamino)methylideneamino)imidazole-4-carboxamide isomerase (PRMICI), EC 5.3.1.16
   1-(5-Phosphoribosyl)-5-[(5-phosphoribosylamino)methylideneamino]imidazole-4-carboxamide ⇌ 5-[(5-phospho-1-deoxyribulos-1-ylamino)methylideneamino]-1-(5-phosphoribosyl)imidazole-4-carboxamide  (cytosol)
   Genes: WP_076598751.1

6. Imidazole-glycerol-3-phosphate synthase (IG3PS), EC 4.1.3.-
   L-Glutamine + 5-[(5-phospho-1-deoxyribulos-1-ylamino)methylideneamino]-1-(5-phosphoribosyl)imidazole-4-carboxamide → 5-Amino-1-(5-Phospho-D-ribosyl)imidazole-4-carboxamide + D-erythro-1-(Imidazol-4-yl)glycerol 3-phosphate + L-Glutamate + H+  (cytosol)
   Genes: WP_076598902.1

7. Imidazoleglycerol-phosphate dehydratase (IGPDH), EC 4.2.1.19
   D-erythro-1-(Imidazol-4-yl)glycerol 3-phosphate → H2O + 3-(Imidazol-4-yl)-2-oxopropyl phosphate  (cytosol)
   Genes: WP_076598747.1

8. Histidinol-phosphate transaminase (HSTPT), EC 2.6.1.9
   L-Glutamate + 3-(Imidazol-4-yl)-2-oxopropyl phosphate → 2-Oxoglutarate + L-Histidinol phosphate  (cytosol)
   Genes: WP_076598182.1 or WP_076598746.1

9. Histidinol-phosphatase (HISTP), EC 3.1.3.15
   H2O + L-Histidinol phosphate → L-Histidinol + Phosphate  (cytosol)
   Genes: WP_076599949.1

10. Histidinol dehydrogenase (HISTD), EC 1.1.1.23
   H2O + L-Histidinol + 2 NAD+ → 3 H+ + L-Histidine + 2 NADH  (cytosol)
   Genes: WP_076598745.1

Genes: WP_076598563.1, WP_076598745.1, WP_076599949.1, WP_076598182.1, WP_076598746.1, WP_076598902.1, WP_076598747.1, WP_076598903.1, WP_076598641.1, WP_076598751.1, WP_076599334.1